Organism: Chenopodium quinoa
Source: MapMan bin assignment (PLAZA 5.0)

Subgroup 1 (4):
LOC110699622 LOC110709244 LOC110726190 LOC110738101

Subgroup 2 (10):
AUR62008737, AUR62028179, LOC110689564, LOC110689768, LOC110698873, LOC110704999, LOC110717994, LOC110718153, LOC110730108, LOC110732616

MapMan bin: Cell wall organisation > hemicellulose > heteromannan > biosynthesis > mannan synthase activities
Identifier: 21.2.3.1.1
Parent bin: Cell wall organisation > hemicellulose > heteromannan > biosynthesis
Child terms with annotated genes: Cell wall organisation > hemicellulose > heteromannan > biosynthesis > mannan synthase activities > mannan synthase (CSLA) (4); Cell wall organisation > hemicellulose > heteromannan > biosynthesis > mannan synthase activities > mannan synthase (CSLD) (10)
